Pathway: Cyanoamino acid metabolism - Serratia inhibens
KEGG pathway sply00460
Organism: Serratia inhibens (Prokaryotes > Bacteria > Enterobacteria > Serratia)
Projected from a reference pathway through KEGG orthologs, so not all of it need apply to this organism.
Class: Metabolism > Metabolism of other amino acids

## Reactions
  L-Aspartate => L-Asparagine. ATP + L-Aspartate + Ammonia <=> AMP + Diphosphate + L-Asparagine (R00483, EC 6.3.1.1). Catalysed by aspartate--ammonia ligase: asnA (Q5A_025430).
  L-Asparagine => L-Aspartate. L-Asparagine + H2O <=> L-Aspartate + Ammonia (R00485, EC 3.5.1.1). Catalysed by L-asparaginase: ansB_1 (Q5A_008470), ansB_2 (Q5A_012855), ansA (Q5A_014210); L-asparaginase / beta-aspartyl-peptidase: iaaA (Q5A_007685).
  3-Cyano-L-alanine => gamma-Glutamyl-beta-cyanoalanine. 3-Cyano-L-alanine + L-Glutamate <=> gamma-Glutamyl-beta-cyanoalanine + H2O (R03970, EC 2.3.2.2). Catalysed by gamma-glutamyltranspeptidase / glutathione hydrolase: ggt (Q5A_004800).
  3-Aminopropiononitrile => gamma-Glutamyl-beta-aminopropiononitrile. 3-Aminopropiononitrile + L-Glutamate <=> gamma-Glutamyl-beta-aminopropiononitrile + H2O (R03971, EC 2.3.2.2). Catalysed by gamma-glutamyltranspeptidase / glutathione hydrolase: ggt.
  Dhurrin => (S)-4-Hydroxymandelonitrile. Dhurrin + H2O <=> (S)-4-Hydroxymandelonitrile + beta-D-Glucose (R10035, EC 3.2.1.21). Catalysed by beta-glucosidase: bglX (Q5A_006895).
  Glycine <=> L-Serine. 5,10-Methylenetetrahydrofolate + Glycine + H2O <=> Tetrahydrofolate + L-Serine (R00945, EC 2.1.2.1). Catalysed by glycine hydroxymethyltransferase: glyA (Q5A_019220).
  Prunasin => Mandelonitrile. Prunasin + H2O <=> Mandelonitrile + D-Glucose (R02558, EC 3.2.1.21). Catalysed by beta-glucosidase: bglX.
  Amygdalin => Prunasin. Prunasin + D-Glucose <=> Amygdalin + H2O (R02985, EC 3.2.1.21). Catalysed by beta-glucosidase: bglX.
  Lotaustralin => (2R)-2-Hydroxy-2-methylbutanenitrile. Lotaustralin + H2O <=> (2R)-2-Hydroxy-2-methylbutanenitrile + beta-D-Glucose (R10039, EC 3.2.1.21). Catalysed by beta-glucosidase: bglX.
  Linamarin => Acetone cyanohydrin. Linamarin + H2O <=> Acetone cyanohydrin + beta-D-Glucose (R10040, EC 3.2.1.21). Catalysed by beta-glucosidase: bglX.
